Organism: Spongiactinospora gelatinilytica. Proteins placed by automatic annotation (unreviewed entries).

Sub-pathway: pyridoxine 5'-phosphate from D-erythrose 4-phosphate
Step 3 of 5: phosphoserine transaminase (EC 2.6.1.52). Genes: serC (C1I98_36215, A0A2W2F601)
  O-phospho-L-serine + 2-oxoglutarate = 3-phosphooxypyruvate + L-glutamate [RHEA:14329]
  4-(phosphooxy)-L-threonine + 2-oxoglutarate = (R)-3-hydroxy-2-oxo-4-phosphooxybutanoate + L-glutamate [RHEA:16573]

Pathway: pyridoxine 5'-phosphate biosynthesis (cofactor biosynthesis) in Spongiactinospora gelatinilytica.
